A KEGG organism pathway
Organism: Methanobacterium subterraneum (Prokaryotes > Archaea > Methanobacteriota > Methanobacterium)
Derived from the reference map by orthology, which does not show that the pathway is active here.

Reaction sequence 1 (genes listed for only part of it)
Step 1: 5-Phospho-alpha-D-ribose 1-diphosphate <=> 1-(5-Phospho-D-ribosyl)-ATP. 1-(5-Phospho-D-ribosyl)-ATP + Diphosphate <=> ATP + 5-Phospho-alpha-D-ribose 1-diphosphate (R01071, EC 2.4.2.17). Catalysed by ATP phosphoribosyltransferase: BK009_10035.
Step 2: 1-(5-Phospho-D-ribosyl)-ATP => Phosphoribosyl-AMP. 1-(5-Phospho-D-ribosyl)-ATP + H2O <=> Phosphoribosyl-AMP + Diphosphate (R04035, EC 3.6.1.31). Catalysed by phosphoribosyl-ATP pyrophosphohydrolase: BK009_07705.
Step 3: Phosphoribosyl-AMP => 5-(5-Phospho-D-ribosylaminoformimino)-1-(5-phosphoribosyl)-imidazole-4-carboxamide. Phosphoribosyl-AMP + H2O <=> 5-(5-Phospho-D-ribosylaminoformimino)-1-(5-phosphoribosyl)-imidazole-4-carboxamide (R04037, EC 3.5.4.19). Catalysed by phosphoribosyl-AMP cyclohydrolase: BK009_05820.
Step 4: 5-(5-Phospho-D-ribosylaminoformimino)-1-(5-phosphoribosyl)-imidazole-4-carboxamide <=> N-(5'-Phospho-D-1'-ribulosylformimino)-5-amino-1-(5''-phospho-D-ribosyl)-4-imidazolecarboxamide (R04640, EC 5.3.1.16). Catalysed by phosphoribosylformimino-5-aminoimidazole carboxamide ribotide isomerase: BK009_00890, BK009_01645.
Step 5: N-(5'-Phospho-D-1'-ribulosylformimino)-5-amino-1-(5''-phospho-D-ribosyl)-4-imidazolecarboxamide => D-erythro-1-(Imidazol-4-yl)glycerol 3-phosphate. N-(5'-Phospho-D-1'-ribulosylformimino)-5-amino-1-(5''-phospho-D-ribosyl)-4-imidazolecarboxamide + L-Glutamine <=> D-erythro-1-(Imidazol-4-yl)glycerol 3-phosphate + 1-(5'-Phosphoribosyl)-5-amino-4-imidazolecarboxamide + L-Glutamate (R04558, EC 4.3.2.10). Catalysed by imidazole glycerol-phosphate synthase subunit HisF: BK009_09275, BK009_10005; imidazole glycerol-phosphate synthase subunit HisH: BK009_10150.
Step 6: D-erythro-1-(Imidazol-4-yl)glycerol 3-phosphate => 3-(Imidazol-4-yl)-2-oxopropyl phosphate. D-erythro-1-(Imidazol-4-yl)glycerol 3-phosphate <=> 3-(Imidazol-4-yl)-2-oxopropyl phosphate + H2O (R03457, EC 4.2.1.19). Catalysed by imidazoleglycerol-phosphate dehydratase: BK009_09745.
Step 7: 3-(Imidazol-4-yl)-2-oxopropyl phosphate <=> L-Histidinol phosphate. L-Histidinol phosphate + 2-Oxoglutarate <=> 3-(Imidazol-4-yl)-2-oxopropyl phosphate + L-Glutamate (R03243, EC 2.6.1.9). Catalysed by histidinol-phosphate aminotransferase: BK009_00030.
Step 8: L-Histidinol phosphate => L-Histidinol. Reaction R03013. No gene is listed for this step.
Step 9: L-Histidinol => L-Histidinal. L-Histidinol + NAD+ <=> L-Histidinal + NADH + H+ (R03012, EC 1.1.1.23). Catalysed by histidinol dehydrogenase: BK009_02885.
Step 10: L-Histidinal => L-Histidine. L-Histidinal + H2O + NAD+ <=> L-Histidine + NADH + H+ (R01163, EC 1.1.1.23). Catalysed by histidinol dehydrogenase: BK009_02885.

The pathway described above: Histidine metabolism - Methanobacterium subterraneum
KEGG pathway msub00340
Class: Metabolism > Amino acid metabolism
